Organism: Fusarium anthophilum. Proteins placed by automatic annotation (unreviewed entries).

Sub-pathway: dUMP from dCTP (dUTP route)
Step 2 of 2: dUTP diphosphatase (EC 3.6.1.23). Genes: FANTH_5901 (A0A8H4ZLZ8)
  dUTP + H2O = dUMP + diphosphate + H(+) [RHEA:10248]

Pathway: dUMP biosynthesis (pyrimidine metabolism) in Fusarium anthophilum.
